Organism: Brassica rapa
Source: MapMan bin assignment (PLAZA 5.0)

Genes assigned to this bin (1):
- BraA02t07324Z

MapMan bin: RNA processing > mRNA silencing > transacting siRNA pathway > DRB4-DRB7.1 dsRNA-binding regulator complex > component DRB7
Identifier: 16.9.1.4.2
Parent bin: RNA processing > mRNA silencing > transacting siRNA pathway > DRB4-DRB7.1 dsRNA-binding regulator complex
